Reactions with no subsystem in Acidovorax temperans KY4
Subsystem of EMBL GEMs Acidovorax temperans KY4, a genome-scale metabolic model of Acidovorax temperans KY4. It holds 15 reactions and 13 genes.

reaction | equation | compartment | EC | gene rule | PMID
ALCD2yi: Alcohol dehydrogenase (ethanol, NADP) | Acetaldehyde + H+ + Nicotinamide adenine dinucleotide phosphate - reduced → Ethanol + Nicotinamide adenine dinucleotide phosphate | cytosol | 1.1.1.71 | WP_044398326.1 | -
ALCD3: Alcohol dehydrogenase (propanol) | Nicotinamide adenine dinucleotide + 1-Propanol ⇌ H+ + Nicotinamide adenine dinucleotide - reduced + Propanal | cytosol | 1.1.1.202 | WP_044394608.1 | -
ALCD4y: Alcohol dehydrogenase (butanol) NADP depnedent | Nicotinamide adenine dinucleotide phosphate + Butanol → Butanal + H+ + Nicotinamide adenine dinucleotide phosphate - reduced | cytosol | 1.1.1, 1.1.1.-, 1.1.1.1 | WP_044395493.1 | -
ASR2: Arsenate reductase (thioredoxin) | Arsenate + Reduced thioredoxin → Arsenite + H2O + Oxidized thioredoxin | cytosol | 1.20.4.4 | WP_044399306.1 | -
CYSLY3: Cysteine lyase (nadph) | L-Cysteine + H+ + Nicotinamide adenine dinucleotide phosphate - reduced → L-Alanine + Hydrogen sulfide + Nicotinamide adenine dinucleotide phosphate | cytosol | - | WP_044398126.1 | -
Growth: Biomass reaction | 0.000215957 10-Formyltetrahydrofolate + 0.497466 L-Alanine + 0.000215957 S-Adenosyl-L-methionine + 0.286451 L-Arginine + 0.233442 L-Asparagine + 0.233442 L-Aspartate + 52.4155 ATP + 0.00504062 Calcium + 0.00504062 Chloride + 0.000557809 Coenzyme A + 9.68419e-05 Co2+ + 0.129292 CTP + 0.000686609 Cu2+ + 0.0886878 L-Cysteine + 0.0253397 DATP + 0.0261638 DCTP + 0.0261638 DGTP + 0.0253397 DTTP + 0.000215957 Flavin adenine dinucleotide oxidized + 0.00650293 Fe2+ + 0.00756142 Fe3+ + 0.254849 L-Glutamine + 0.254849 L-Glutamate + 0.59329 Glycine + 0.208303 GTP + 47.0666 H2O + 0.0917461 L-Histidine + 0.281354 L-Isoleucine + 0.189029 Potassium + 0.436303 L-Leucine + 0.332324 L-Lysine + 0.148832 L-Methionine + 0.00840103 Magnesium + 0.000215957 5,10-Methylenetetrahydrofolate + 0.000669178 Mn2+ + 9.68419e-05 Menaquinol 8 + 0.00177318 Nicotinamide adenine dinucleotide + 0.000432883 Nicotinamide adenine dinucleotide phosphate + 0.179414 L-Phenylalanine + 0.214074 L-Proline + 0.000215957 Pyridoxal 5'-phosphate + 0.000215957 Riboflavin + 0.208977 L-Serine + 0.004201 Sulfate + 0.000215957 5,6,7,8-Tetrahydrofolate + 0.000215957 Thiamine diphosphate + 0.245675 L-Threonine + 0.0550478 L-Tryptophan + 0.133541 L-Tyrosine + 0.0968419 Undecaprenyl-diphospho-N-acetylmuramoyl-(N-acetylglucosamine)-L-ala-D-glu-meso-2,6-diaminopimeloyl-D-ala-D-ala + 0.139553 UTP + 0.409798 L-Valine + 0.000330231 Zinc → 52.2462 ADP + 52.2462 H+ + 52.242 Phosphate + 0.749462 Diphosphate | cytosol | - | - | -
CYSS2 | O-Acetyl-L-serine + Thiosulfate → Acetate + S-Sulfo-L-cysteine | cytosol | 2.5.1.47 | cysM | -
ECOAH5_2: 3 hydroxyacyl CoA dehydratase  3 hydroxydodecanoyl CoA | (S)-3-Hydroxydodecanoyl-CoA ⇌ H2O + Trans Dodec 2 enoyl CoA | cytosol | - | - | -
GRXR: Glutaredoxin reductase | Glutaredoxin (oxidized) + 2 Reduced glutathione → Glutaredoxin (reduced) + Oxidized glutathione | cytosol | 1.8.4.2 | WP_044399449.1 or grxD | -
GTHPe_1: Glutathione peroxidase | Oxidized glutathione + 2 H2O ⇌ 2 Reduced glutathione + Hydrogen peroxide | extracellular space | - | WP_044395285.1 | -
HACD1_2: 3 hydroxyacyl CoA dehydrogenase  acetoacetyl CoA | Acetoacetyl-CoA + H+ + Nicotinamide adenine dinucleotide - reduced ⇌ Nicotinamide adenine dinucleotide + S 3 Hydroxybutyryl CoA | cytosol | - | WP_044395580.1 or WP_044395769.1 | -
ECOAH1_2: 3 hydroxyacyl CoA dehydratase  3 hydroxybutanoyl CoA | S 3 Hydroxybutyryl CoA ⇌ Crotonoyl-CoA + H2O | cytosol | - | - | -
KAT2: 3-ketoacyl-CoA thiolase | 3-Oxohexanoyl-CoA + Coenzyme A → Acetyl-CoA + Butanoyl-CoA | cytosol | 2.3.1.9 | WP_044396933.1 | -
HMGCOASi: Hydroxymethylglutaryl CoA synthase (ir) | Acetoacetyl-CoA + Acetyl-CoA + H2O → Coenzyme A + H+ + Hydroxymethylglutaryl CoA | cytosol | 2.3.3.10 | - | -
PGM_1: Phosphoglycerate mutase | 3-Phospho-D-glycerate ⇌ D-Glycerate 2-phosphate | cytosol | 5.4.2.12 | WP_044395643.1 | -